Organism: Selaginella moellendorffii
Source: MapMan bin assignment (PLAZA 5.0)

ETF electron transfer flavoprotein heterodimer (2):
SMO145G0254, SMO169G0265

Electron transfer flavoprotein-ubiquinone oxidoreductase (1):
SMO141G0282

MapMan bin: Amino acid metabolism > degradation > branched-chain amino acid > acyl-CoA dehydrogenase oxidation
Identifier: 4.2.7.8
Parent bin: Amino acid metabolism > degradation > branched-chain amino acid
Child terms with annotated genes: Amino acid metabolism > degradation > branched-chain amino acid > acyl-CoA dehydrogenase oxidation > ETF electron transfer flavoprotein heterodimer (2); Amino acid metabolism > degradation > branched-chain amino acid > acyl-CoA dehydrogenase oxidation > electron transfer flavoprotein-ubiquinone oxidoreductase (ETF-QO) (1)
